Pathway: Lipoic acid metabolism - Streptomyces hundungensis
KEGG pathway shun00785
Organism: Streptomyces hundungensis (Prokaryotes > Bacteria > Actinomycetota > Streptomyces)
Projected from a reference pathway through KEGG orthologs, so not all of it need apply to this organism.
Class: Metabolism > Metabolism of cofactors and vitamins

[Pyruvate oxidation, pyruvate => acetyl-CoA (module M00307, complete in this genome)]
1) Pyruvate + Thiamin diphosphate => 2-(alpha-Hydroxyethyl)thiamine diphosphate. Pyruvate + Thiamin diphosphate <=> 2-(alpha-Hydroxyethyl)thiamine diphosphate + CO2 (R00014, EC 1.2.4.1). Catalysed by pyruvate dehydrogenase E1 component: aceE_1 (DWB77_05327), aceE_2 (DWB77_05543).
2) 2-(alpha-Hydroxyethyl)thiamine diphosphate + Enzyme N6-(lipoyl)lysine <=> [Dihydrolipoyllysine-residue acetyltransferase] S-acetyldihydrolipoyllysine + Thiamin diphosphate (R03270, EC 1.2.4.1). Catalysed by pyruvate dehydrogenase E1 component: aceE_1, aceE_2.
3) [Dihydrolipoyllysine-residue acetyltransferase] S-acetyldihydrolipoyllysine => Acetyl-CoA + Enzyme N6-(dihydrolipoyl)lysine. Acetyl-CoA + Enzyme N6-(dihydrolipoyl)lysine <=> CoA + [Dihydrolipoyllysine-residue acetyltransferase] S-acetyldihydrolipoyllysine (R02569, EC 2.3.1.12). Catalysed by pyruvate dehydrogenase E2 component (dihydrolipoyllysine-residue acetyltransferase): dlaT (DWB77_05545).
* Alternative to steps 1-3: Pyruvate => Acetyl-CoA. Pyruvate + CoA + NAD+ <=> Acetyl-CoA + CO2 + NADH + H+ (R00209, EC 1.2.1.104). Catalysed by pyruvate dehydrogenase E1 component: aceE_1, aceE_2; dihydrolipoyl dehydrogenase: lpd_2 (DWB77_01811), pdhD (DWB77_05546); pyruvate dehydrogenase E2 component (dihydrolipoyllysine-residue acetyltransferase): dlaT.
4) Enzyme N6-(dihydrolipoyl)lysine <=> Enzyme N6-(lipoyl)lysine. Enzyme N6-(dihydrolipoyl)lysine + NAD+ <=> Enzyme N6-(lipoyl)lysine + NADH + H+ (R07618, EC 1.8.1.4). Catalysed by dihydrolipoyl dehydrogenase: lpd_2, pdhD.

[Lipoic acid biosynthesis, plants and bacteria, octanoyl-ACP => dihydrolipoyl-E2/H (module M00881, complete in this genome)]
1) Octanoyl-[acp] => [Lipoyl-carrier protein E2]-N6-octanoyl-L-lysine. Octanoyl-[acp] + Lipoyl-carrier protein E2 <=> [Lipoyl-carrier protein E2]-N6-octanoyl-L-lysine + Acyl-carrier protein (R12427, EC 2.3.1.181). Catalysed by lipoyl(octanoyl) transferase: lipB (DWB77_05531).
2) [Lipoyl-carrier protein E2]-N6-octanoyl-L-lysine => Enzyme N6-(dihydrolipoyl)lysine. [Lipoyl-carrier protein E2]-N6-octanoyl-L-lysine + [Fe-S] cluster scaffold protein carrying a [4Fe-4S]2+ cluster + 2 S-Adenosyl-L-methionine + 2 Reduced [2Fe-2S] ferredoxin + 8 H+ <=> Enzyme N6-(dihydrolipoyl)lysine + [Fe-S] cluster scaffold protein + 2 Hydrogen sulfide + 4 Fe2+ + 2 L-Methionine + 2 5'-Deoxyadenosine + 2 Oxidized [2Fe-2S] ferredoxin (R12423, EC 2.8.1.8). Catalysed by lipoyl synthase: lipA (DWB77_05530).
3) From the substrate of step 1: Octanoyl-[acp] => [Glycine cleavage system H]-N6-octanoyl-L-lysine. Octanoyl-[acp] + Glycine cleavage system H <=> [Glycine cleavage system H]-N6-octanoyl-L-lysine + Acyl-carrier protein (R12428, EC 2.3.1.181). Catalysed by lipoyl(octanoyl) transferase: lipB.
4) [Glycine cleavage system H]-N6-octanoyl-L-lysine => Dihydrolipoylprotein. [Glycine cleavage system H]-N6-octanoyl-L-lysine + [Fe-S] cluster scaffold protein carrying a [4Fe-4S]2+ cluster + 2 S-Adenosyl-L-methionine + 2 Reduced [2Fe-2S] ferredoxin + 8 H+ <=> Dihydrolipoylprotein + [Fe-S] cluster scaffold protein + 2 Hydrogen sulfide + 4 Fe2+ + 2 L-Methionine + 2 5'-Deoxyadenosine + 2 Oxidized [2Fe-2S] ferredoxin (R12424, EC 2.8.1.8). Catalysed by lipoyl synthase: lipA.

[Glycine cleavage system (module M00621, complete in this genome)]
1) Glycine + Lipoylprotein <=> [Protein]-S8-aminomethyldihydrolipoyllysine + CO2 (R03425, EC 1.4.4.2). Catalysed by glycine cleavage system P protein (glycine dehydrogenase): gcvP (DWB77_06381).
2) [Protein]-S8-aminomethyldihydrolipoyllysine + Tetrahydrofolate <=> Dihydrolipoylprotein + 5,10-Methylenetetrahydrofolate + Ammonia (R04125, EC 2.1.2.10). Catalysed by glycine cleavage system T protein (aminomethyltransferase): gcvT_2 (DWB77_02427).
3) Dihydrolipoylprotein <=> Lipoylprotein. Dihydrolipoylprotein + NAD+ <=> Lipoylprotein + NADH + H+ (R03815, EC 1.8.1.4). Catalysed by dihydrolipoyl dehydrogenase: lpd_2, pdhD.
4) From the substrate of step 2: Glycine + Tetrahydrofolate => Ammonia + 5,10-Methylenetetrahydrofolate. Glycine + Tetrahydrofolate + NAD+ <=> 5,10-Methylenetetrahydrofolate + Ammonia + CO2 + NADH + H+ (R01221, EC 1.4.1.27). Catalysed by glycine cleavage system P protein (glycine dehydrogenase): gcvP; dihydrolipoyl dehydrogenase: lpd_2, pdhD; glycine cleavage system T protein (aminomethyltransferase): gcvT_2; glycine cleavage system H protein: gcvH (DWB77_02428).

[Further reactions]
* Links Enzyme N6-(dihydrolipoyl)lysine + 2-Methylpropanoyl-CoA and [Dihydrolipoyllysine-residue (2-methylpropanoyl)transferase] S-(2-methylpropanoyl)dihydrolipoyllysine. 2-Methylpropanoyl-CoA + Enzyme N6-(dihydrolipoyl)lysine <=> CoA + [Dihydrolipoyllysine-residue (2-methylpropanoyl)transferase] S-(2-methylpropanoyl)dihydrolipoyllysine (R02662, EC 2.3.1.168). Catalysed by 2-oxoisovalerate dehydrogenase E2 component (dihydrolipoyl transacylase): pdhC_1 (DWB77_03965), pdhC_2 (DWB77_03979).
* Links Enzyme N6-(dihydrolipoyl)lysine + (S)-2-Methylbutanoyl-CoA and [Dihydrolipoyllysine-residue (2-methylpropanoyl)transferase] S-(2-methylbutanoyl)dihydrolipoyllysine. (S)-2-Methylbutanoyl-CoA + Enzyme N6-(dihydrolipoyl)lysine <=> CoA + [Dihydrolipoyllysine-residue (2-methylpropanoyl)transferase] S-(2-methylbutanoyl)dihydrolipoyllysine (R03174, EC 2.3.1.168). Catalysed by 2-oxoisovalerate dehydrogenase E2 component (dihydrolipoyl transacylase): pdhC_1, pdhC_2.
* Links Enzyme N6-(dihydrolipoyl)lysine + 3-Methylbutanoyl-CoA and [Dihydrolipoyllysine-residue (2-methylpropanoyl)transferase] S-(3-methylbutanoyl)dihydrolipoyllysine. 3-Methylbutanoyl-CoA + Enzyme N6-(dihydrolipoyl)lysine <=> CoA + [Dihydrolipoyllysine-residue (2-methylpropanoyl)transferase] S-(3-methylbutanoyl)dihydrolipoyllysine (R04097, EC 2.3.1.168). Catalysed by 2-oxoisovalerate dehydrogenase E2 component (dihydrolipoyl transacylase): pdhC_1, pdhC_2.
* 2-Oxoglutarate + Thiamin diphosphate => 3-Carboxy-1-hydroxypropyl-ThPP. 2-Oxoglutarate + Thiamin diphosphate <=> 3-Carboxy-1-hydroxypropyl-ThPP + CO2 (R00621, EC 1.2.4.2). Catalysed by multifunctional 2-oxoglutarate metabolism enzyme: kgd (DWB77_02610).
* 3-Carboxy-1-hydroxypropyl-ThPP + Enzyme N6-(lipoyl)lysine <=> [Dihydrolipoyllysine-residue succinyltransferase] S-succinyldihydrolipoyllysine + Thiamin diphosphate (R03316, EC 1.2.4.2). Catalysed by multifunctional 2-oxoglutarate metabolism enzyme: kgd.
* Links Thiamin diphosphate + 3-Methyl-2-oxobutanoic acid and 2-Methyl-1-hydroxypropyl-ThPP. 3-Methyl-2-oxobutanoic acid + Thiamin diphosphate <=> 2-Methyl-1-hydroxypropyl-ThPP + CO2 (R07599, EC 1.2.4.4). Catalysed by 2-oxoisovalerate dehydrogenase E1 component subunit alpha: bkdA_1 (DWB77_03963), bkdA_2 (DWB77_03977); 2-oxoisovalerate dehydrogenase E1 component subunit beta: bkdB_1 (DWB77_03964), bkdB_2 (DWB77_03978).
* Links 2-Methyl-1-hydroxypropyl-ThPP + Enzyme N6-(lipoyl)lysine and Thiamin diphosphate + [Dihydrolipoyllysine-residue (2-methylpropanoyl)transferase] S-(2-methylpropanoyl)dihydrolipoyllysine. 2-Methyl-1-hydroxypropyl-ThPP + Enzyme N6-(lipoyl)lysine <=> [Dihydrolipoyllysine-residue (2-methylpropanoyl)transferase] S-(2-methylpropanoyl)dihydrolipoyllysine + Thiamin diphosphate (R07600, EC 1.2.4.4). Catalysed by 2-oxoisovalerate dehydrogenase E1 component subunit alpha: bkdA_1, bkdA_2; 2-oxoisovalerate dehydrogenase E1 component subunit beta: bkdB_1, bkdB_2.
* Links Thiamin diphosphate + 4-Methyl-2-oxopentanoate and 3-Methyl-1-hydroxybutyl-ThPP. 4-Methyl-2-oxopentanoate + Thiamin diphosphate <=> 3-Methyl-1-hydroxybutyl-ThPP + CO2 (R07601, EC 1.2.4.4). Catalysed by 2-oxoisovalerate dehydrogenase E1 component subunit alpha: bkdA_1, bkdA_2; 2-oxoisovalerate dehydrogenase E1 component subunit beta: bkdB_1, bkdB_2.
* Links 3-Methyl-1-hydroxybutyl-ThPP + Enzyme N6-(lipoyl)lysine and Thiamin diphosphate + [Dihydrolipoyllysine-residue (2-methylpropanoyl)transferase] S-(3-methylbutanoyl)dihydrolipoyllysine. 3-Methyl-1-hydroxybutyl-ThPP + Enzyme N6-(lipoyl)lysine <=> [Dihydrolipoyllysine-residue (2-methylpropanoyl)transferase] S-(3-methylbutanoyl)dihydrolipoyllysine + Thiamin diphosphate (R07602, EC 1.2.4.4). Catalysed by 2-oxoisovalerate dehydrogenase E1 component subunit alpha: bkdA_1, bkdA_2; 2-oxoisovalerate dehydrogenase E1 component subunit beta: bkdB_1, bkdB_2.
* Links Thiamin diphosphate + (S)-3-Methyl-2-oxopentanoic acid and 2-Methyl-1-hydroxybutyl-ThPP. (S)-3-Methyl-2-oxopentanoic acid + Thiamin diphosphate <=> 2-Methyl-1-hydroxybutyl-ThPP + CO2 (R07603, EC 1.2.4.4). Catalysed by 2-oxoisovalerate dehydrogenase E1 component subunit alpha: bkdA_1, bkdA_2; 2-oxoisovalerate dehydrogenase E1 component subunit beta: bkdB_1, bkdB_2.
* Links 2-Methyl-1-hydroxybutyl-ThPP + Enzyme N6-(lipoyl)lysine and Thiamin diphosphate + [Dihydrolipoyllysine-residue (2-methylpropanoyl)transferase] S-(2-methylbutanoyl)dihydrolipoyllysine. 2-Methyl-1-hydroxybutyl-ThPP + Enzyme N6-(lipoyl)lysine <=> [Dihydrolipoyllysine-residue (2-methylpropanoyl)transferase] S-(2-methylbutanoyl)dihydrolipoyllysine + Thiamin diphosphate (R07604, EC 1.2.4.4). Catalysed by 2-oxoisovalerate dehydrogenase E1 component subunit alpha: bkdA_1, bkdA_2; 2-oxoisovalerate dehydrogenase E1 component subunit beta: bkdB_1, bkdB_2.
* [Dihydrolipoyllysine-residue succinyltransferase] S-succinyldihydrolipoyllysine => Succinyl-CoA + Enzyme N6-(dihydrolipoyl)lysine. Succinyl-CoA + Enzyme N6-(dihydrolipoyl)lysine <=> CoA + [Dihydrolipoyllysine-residue succinyltransferase] S-succinyldihydrolipoyllysine (R02570, EC 2.3.1.61). Catalysed by multifunctional 2-oxoglutarate metabolism enzyme: kgd.
* (R)-Lipoate => Lipoyl-AMP. ATP + (R)-Lipoate <=> Diphosphate + Lipoyl-AMP (R07770, EC 6.3.1.20). Catalysed by lipoate---protein ligase: lipM (DWB77_01634).
* Octanoic acid => [Lipoyl-carrier protein E2]-N6-octanoyl-L-lysine. ATP + Octanoic acid + Lipoyl-carrier protein E2 <=> [Lipoyl-carrier protein E2]-N6-octanoyl-L-lysine + AMP + Diphosphate (R12429, EC 6.3.1.20). Catalysed by lipoate---protein ligase: lipM.
* (R)-Lipoate => Lipoylprotein. ATP + (R)-Lipoate + Glycine cleavage system H <=> Lipoylprotein + AMP + Diphosphate (R12433, EC 6.3.1.20). Catalysed by lipoate---protein ligase: lipM.
* Dihydrolipoate => Dihydrolipoyl-AMP. ATP + Dihydrolipoate <=> Dihydrolipoyl-AMP + Diphosphate (R12434). Catalysed by lipoate---protein ligase: lipM.
* (R)-Lipoate => Enzyme N6-(lipoyl)lysine. ATP + (R)-Lipoate + Lipoyl-carrier protein E2 <=> Enzyme N6-(lipoyl)lysine + AMP + Diphosphate (R12449, EC 6.3.1.20). Catalysed by lipoate---protein ligase: lipM.

[Modules complete in this genome]
* Glycine cleavage system (M00621)
* Pyruvate oxidation, pyruvate => acetyl-CoA (M00307)
* Lipoic acid biosynthesis, plants and bacteria, octanoyl-ACP => dihydrolipoyl-E2/H (M00881)
